Organism: Chondrus crispus
Source: MapMan bin assignment (Mercator4 X4, Ensembl Plants 39)

Genes assigned to this bin (1):
- CHC_T00005385001 (hypothetical protein)

MapMan bin: RNA processing > organelle machineries > RNA splicing > plastidial RNA splicing > group-II intron splicing > ISE2 RNA helicase
Identifier: 16.10.1.1.1.3
Parent bin: RNA processing > organelle machineries > RNA splicing > plastidial RNA splicing > group-II intron splicing
